A KEGG organism pathway
Organism: Flavobacterium enshiense (Prokaryotes > Bacteria > Bacteroidota > Flavobacterium)
The steps and any description are KEGG's general ones. This genome's genes are matched to them by orthology.

Reaction sequence 1
(1) Acetyl-[acyl-carrier protein] + Malonyl-[acyl-carrier protein] => Acetoacetyl-[acp]. Acetyl-[acyl-carrier protein] + Malonyl-[acyl-carrier protein] <=> Acetoacetyl-[acp] + CO2 + Acyl-carrier protein (R04355, EC 2.3.1.179, 2.3.1.41). Catalysed by 3-oxoacyl-[acyl-carrier-protein] synthase I: LZF87_02200, LZF87_02215, LZF87_02275; 3-oxoacyl-[acyl-carrier-protein] synthase II: fabF (LZF87_04000).
(2) Acetoacetyl-[acp] <=> (3R)-3-Hydroxybutanoyl-[acyl-carrier protein]. (3R)-3-Hydroxybutanoyl-[acyl-carrier protein] + NADP+ <=> Acetoacetyl-[acp] + NADPH + H+ (R04533, EC 1.1.1.100). Catalysed by 3-oxoacyl-[acyl-carrier protein] reductase: fabG (LZF87_02280), fabG (LZF87_10625).
(3) (3R)-3-Hydroxybutanoyl-[acyl-carrier protein] <=> But-2-enoyl-[acyl-carrier protein]. (3R)-3-Hydroxybutanoyl-[acyl-carrier protein] <=> But-2-enoyl-[acyl-carrier protein] + H2O (R04428, EC 4.2.1.59). Catalysed by 3-hydroxyacyl-[acyl-carrier-protein] dehydratase: LZF87_02170; UDP-3-O-[3-hydroxymyristoyl] N-acetylglucosamine deacetylase / 3-hydroxyacyl-[acyl-carrier-protein] dehydratase: LZF87_10680.
(4) But-2-enoyl-[acyl-carrier protein] <=> Butyryl-[acp]. Butyryl-[acp] + NAD+ <=> But-2-enoyl-[acyl-carrier protein] + NADH + H+ (R04429, EC 1.3.1.9). Catalysed by enoyl-[acyl-carrier protein] reductase / trans-2-enoyl-CoA reductase (NAD+): LZF87_12265; enoyl-[acyl-carrier protein] reductase II: LZF87_13535.
(5) Butyryl-[acp] + Malonyl-[acyl-carrier protein] => 3-Oxohexanoyl-[acp]. Butyryl-[acp] + Malonyl-[acyl-carrier protein] <=> 3-Oxohexanoyl-[acp] + CO2 + Acyl-carrier protein (R04952, EC 2.3.1.179, 2.3.1.41). Catalysed by 3-oxoacyl-[acyl-carrier-protein] synthase I: LZF87_02200, LZF87_02215, LZF87_02275; 3-oxoacyl-[acyl-carrier-protein] synthase II: fabF.
(6) 3-Oxohexanoyl-[acp] <=> (3R)-3-Hydroxyhexanoyl-[acyl-carrier protein]. (3R)-3-Hydroxyhexanoyl-[acyl-carrier protein] + NADP+ <=> 3-Oxohexanoyl-[acp] + NADPH + H+ (R04953, EC 1.1.1.100). Catalysed by 3-oxoacyl-[acyl-carrier protein] reductase: fabG.
(7) (3R)-3-Hydroxyhexanoyl-[acyl-carrier protein] <=> trans-Hex-2-enoyl-[acp]. (3R)-3-Hydroxyhexanoyl-[acyl-carrier protein] <=> trans-Hex-2-enoyl-[acp] + H2O (R04954, EC 4.2.1.59). Catalysed by 3-hydroxyacyl-[acyl-carrier-protein] dehydratase: LZF87_02170; UDP-3-O-[3-hydroxymyristoyl] N-acetylglucosamine deacetylase / 3-hydroxyacyl-[acyl-carrier-protein] dehydratase: LZF87_10680.
(8) trans-Hex-2-enoyl-[acp] <=> Hexanoyl-[acp]. Hexanoyl-[acp] + NAD+ <=> trans-Hex-2-enoyl-[acp] + NADH + H+ (R04955, EC 1.3.1.9). Catalysed by enoyl-[acyl-carrier protein] reductase / trans-2-enoyl-CoA reductase (NAD+): LZF87_12265; enoyl-[acyl-carrier protein] reductase II: LZF87_13535.
(9) Hexanoyl-[acp] + Malonyl-[acyl-carrier protein] => 3-Oxooctanoyl-[acp]. Hexanoyl-[acp] + Malonyl-[acyl-carrier protein] <=> 3-Oxooctanoyl-[acp] + CO2 + Acyl-carrier protein (R04957, EC 2.3.1.179, 2.3.1.41). Catalysed by 3-oxoacyl-[acyl-carrier-protein] synthase I: LZF87_02200, LZF87_02215, LZF87_02275; 3-oxoacyl-[acyl-carrier-protein] synthase II: fabF.
(10) 3-Oxooctanoyl-[acp] <=> (3R)-3-Hydroxyoctanoyl-[acyl-carrier protein]. (3R)-3-Hydroxyoctanoyl-[acyl-carrier protein] + NADP+ <=> 3-Oxooctanoyl-[acp] + NADPH + H+ (R04536, EC 1.1.1.100). Catalysed by 3-oxoacyl-[acyl-carrier protein] reductase: fabG.
(11) (3R)-3-Hydroxyoctanoyl-[acyl-carrier protein] <=> trans-Oct-2-enoyl-[acp]. (3R)-3-Hydroxyoctanoyl-[acyl-carrier protein] <=> trans-Oct-2-enoyl-[acp] + H2O (R04537, EC 4.2.1.59). Catalysed by 3-hydroxyacyl-[acyl-carrier-protein] dehydratase: LZF87_02170; UDP-3-O-[3-hydroxymyristoyl] N-acetylglucosamine deacetylase / 3-hydroxyacyl-[acyl-carrier-protein] dehydratase: LZF87_10680.
(12) trans-Oct-2-enoyl-[acp] <=> Octanoyl-[acp]. Octanoyl-[acp] + NAD+ <=> trans-Oct-2-enoyl-[acp] + NADH + H+ (R04958, EC 1.3.1.9). Catalysed by enoyl-[acyl-carrier protein] reductase / trans-2-enoyl-CoA reductase (NAD+): LZF87_12265; enoyl-[acyl-carrier protein] reductase II: LZF87_13535.
(13) Octanoyl-[acp] + Malonyl-[acyl-carrier protein] => 3-Oxodecanoyl-[acp]. Octanoyl-[acp] + Malonyl-[acyl-carrier protein] <=> 3-Oxodecanoyl-[acp] + CO2 + Acyl-carrier protein (R04960, EC 2.3.1.179, 2.3.1.41). Catalysed by 3-oxoacyl-[acyl-carrier-protein] synthase I: LZF87_02200, LZF87_02215, LZF87_02275; 3-oxoacyl-[acyl-carrier-protein] synthase II: fabF.
(14) 3-Oxodecanoyl-[acp] <=> (3R)-3-Hydroxydecanoyl-[acyl-carrier protein]. (3R)-3-Hydroxydecanoyl-[acyl-carrier protein] + NADP+ <=> 3-Oxodecanoyl-[acp] + NADPH (R04534, EC 1.1.1.100). Catalysed by 3-oxoacyl-[acyl-carrier protein] reductase: fabG.
(15) (3R)-3-Hydroxydecanoyl-[acyl-carrier protein] <=> trans-Dec-2-enoyl-[acp]. (3R)-3-Hydroxydecanoyl-[acyl-carrier protein] <=> trans-Dec-2-enoyl-[acp] + H2O (R04535, EC 4.2.1.59). Catalysed by 3-hydroxyacyl-[acyl-carrier-protein] dehydratase: LZF87_02170; UDP-3-O-[3-hydroxymyristoyl] N-acetylglucosamine deacetylase / 3-hydroxyacyl-[acyl-carrier-protein] dehydratase: LZF87_10680.
(16) trans-Dec-2-enoyl-[acp] <=> Decanoyl-[acp]. Decanoyl-[acp] + NAD+ <=> trans-Dec-2-enoyl-[acp] + NADH + H+ (R04961, EC 1.3.1.9). Catalysed by enoyl-[acyl-carrier protein] reductase / trans-2-enoyl-CoA reductase (NAD+): LZF87_12265; enoyl-[acyl-carrier protein] reductase II: LZF87_13535.
(17) Decanoyl-[acp] + Malonyl-[acyl-carrier protein] => 3-Oxododecanoyl-[acp]. Decanoyl-[acp] + Malonyl-[acyl-carrier protein] <=> 3-Oxododecanoyl-[acp] + CO2 + Acyl-carrier protein (R04963, EC 2.3.1.179, 2.3.1.41). Catalysed by 3-oxoacyl-[acyl-carrier-protein] synthase I: LZF87_02200, LZF87_02215, LZF87_02275; 3-oxoacyl-[acyl-carrier-protein] synthase II: fabF.
(18) 3-Oxododecanoyl-[acp] <=> (3R)-3-Hydroxydodecanoyl-[acyl-carrier protein]. (3R)-3-Hydroxydodecanoyl-[acyl-carrier protein] + NADP+ <=> 3-Oxododecanoyl-[acp] + NADPH + H+ (R04964, EC 1.1.1.100). Catalysed by 3-oxoacyl-[acyl-carrier protein] reductase: fabG.
(19) (3R)-3-Hydroxydodecanoyl-[acyl-carrier protein] <=> trans-Dodec-2-enoyl-[acp]. (3R)-3-Hydroxydodecanoyl-[acyl-carrier protein] <=> trans-Dodec-2-enoyl-[acp] + H2O (R04965, EC 4.2.1.59). Catalysed by 3-hydroxyacyl-[acyl-carrier-protein] dehydratase: LZF87_02170; UDP-3-O-[3-hydroxymyristoyl] N-acetylglucosamine deacetylase / 3-hydroxyacyl-[acyl-carrier-protein] dehydratase: LZF87_10680.
(20) trans-Dodec-2-enoyl-[acp] <=> Dodecanoyl-[acyl-carrier protein]. Dodecanoyl-[acyl-carrier protein] + NAD+ <=> trans-Dodec-2-enoyl-[acp] + NADH + H+ (R04724, EC 1.3.1.9). Catalysed by enoyl-[acyl-carrier protein] reductase / trans-2-enoyl-CoA reductase (NAD+): LZF87_12265; enoyl-[acyl-carrier protein] reductase II: LZF87_13535.
(21) Dodecanoyl-[acyl-carrier protein] + Malonyl-[acyl-carrier protein] => 3-Oxotetradecanoyl-[acp]. Dodecanoyl-[acyl-carrier protein] + Malonyl-[acyl-carrier protein] <=> 3-Oxotetradecanoyl-[acp] + CO2 + Acyl-carrier protein (R04726, EC 2.3.1.179, 2.3.1.41). Catalysed by 3-oxoacyl-[acyl-carrier-protein] synthase I: LZF87_02200, LZF87_02215, LZF87_02275; 3-oxoacyl-[acyl-carrier-protein] synthase II: fabF.
(22) 3-Oxotetradecanoyl-[acp] <=> (3R)-3-Hydroxytetradecanoyl-[acyl-carrier protein]. (3R)-3-Hydroxytetradecanoyl-[acyl-carrier protein] + NADP+ <=> 3-Oxotetradecanoyl-[acp] + NADPH + H+ (R04566, EC 1.1.1.100). Catalysed by 3-oxoacyl-[acyl-carrier protein] reductase: fabG.
(23) (3R)-3-Hydroxytetradecanoyl-[acyl-carrier protein] <=> trans-Tetradec-2-enoyl-[acp]. (3R)-3-Hydroxytetradecanoyl-[acyl-carrier protein] <=> trans-Tetradec-2-enoyl-[acp] + H2O (R04568, EC 4.2.1.59). Catalysed by 3-hydroxyacyl-[acyl-carrier-protein] dehydratase: LZF87_02170; UDP-3-O-[3-hydroxymyristoyl] N-acetylglucosamine deacetylase / 3-hydroxyacyl-[acyl-carrier-protein] dehydratase: LZF87_10680.
(24) trans-Tetradec-2-enoyl-[acp] <=> Tetradecanoyl-[acp]. Tetradecanoyl-[acp] + NAD+ <=> trans-Tetradec-2-enoyl-[acp] + NADH + H+ (R04966, EC 1.3.1.9). Catalysed by enoyl-[acyl-carrier protein] reductase / trans-2-enoyl-CoA reductase (NAD+): LZF87_12265; enoyl-[acyl-carrier protein] reductase II: LZF87_13535.
(25) Tetradecanoyl-[acp] + Malonyl-[acyl-carrier protein] => 3-Oxohexadecanoyl-[acp]. Tetradecanoyl-[acp] + Malonyl-[acyl-carrier protein] <=> 3-Oxohexadecanoyl-[acp] + CO2 + Acyl-carrier protein (R04968, EC 2.3.1.179, 2.3.1.41). Catalysed by 3-oxoacyl-[acyl-carrier-protein] synthase I: LZF87_02200, LZF87_02215, LZF87_02275; 3-oxoacyl-[acyl-carrier-protein] synthase II: fabF.
(26) 3-Oxohexadecanoyl-[acp] <=> (3R)-3-Hydroxypalmitoyl-[acyl-carrier protein]. (3R)-3-Hydroxypalmitoyl-[acyl-carrier protein] + NADP+ <=> 3-Oxohexadecanoyl-[acp] + NADPH + H+ (R04543, EC 1.1.1.100). Catalysed by 3-oxoacyl-[acyl-carrier protein] reductase: fabG.
(27) (3R)-3-Hydroxypalmitoyl-[acyl-carrier protein] <=> trans-Hexadec-2-enoyl-[acp]. (3R)-3-Hydroxypalmitoyl-[acyl-carrier protein] <=> trans-Hexadec-2-enoyl-[acp] + H2O (R04544, EC 4.2.1.59). Catalysed by 3-hydroxyacyl-[acyl-carrier-protein] dehydratase: LZF87_02170; UDP-3-O-[3-hydroxymyristoyl] N-acetylglucosamine deacetylase / 3-hydroxyacyl-[acyl-carrier-protein] dehydratase: LZF87_10680.
(28) trans-Hexadec-2-enoyl-[acp] <=> Hexadecanoyl-[acp]. Hexadecanoyl-[acp] + NAD+ <=> trans-Hexadec-2-enoyl-[acp] + NADH + H+ (R04969, EC 1.3.1.9). Catalysed by enoyl-[acyl-carrier protein] reductase / trans-2-enoyl-CoA reductase (NAD+): LZF87_12265; enoyl-[acyl-carrier protein] reductase II: LZF87_13535.

Reaction sequence 2 (genes listed for only part of it)
(1) Acetyl-CoA <=> Malonyl-CoA. ATP + Acetyl-CoA + HCO3- <=> ADP + Orthophosphate + Malonyl-CoA (R00742, EC 6.4.1.2). Catalysed by acetyl-CoA carboxylase, biotin carboxylase subunit: accC (LZF87_04195); acetyl-CoA carboxylase carboxyl transferase subunit alpha: LZF87_13990; acetyl-CoA carboxylase carboxyl transferase subunit beta: accD (LZF87_05285); acetyl-CoA carboxylase biotin carboxyl carrier protein: accB (LZF87_04190).
(2) Malonyl-CoA => Malonyl-[acyl-carrier protein]. Malonyl-CoA + Acyl-carrier protein <=> CoA + Malonyl-[acyl-carrier protein] (R01626, EC 2.3.1.39). Catalysed by [acyl-carrier-protein] S-malonyltransferase: fabD (LZF87_01260).
(3) From the substrate of step 1: Acetyl-CoA => Acetyl-[acyl-carrier protein]. Reaction R01624. No gene is listed for this step.
(4) Acetyl-[acyl-carrier protein] + Malonyl-[acyl-carrier protein] => Acetoacetyl-[acp]. Reaction R04355 (LZF87_02200, LZF87_02215, LZF87_02275, fabF), as in step 1 of reaction sequence 1.
- Alternative to steps 3-4: Acetyl-CoA + Malonyl-[acyl-carrier protein] => Acetoacetyl-[acp]. Acetyl-CoA + Malonyl-[acyl-carrier protein] <=> Acetoacetyl-[acp] + CoA + CO2 (R10707, EC 2.3.1.180). Catalysed by 3-oxoacyl-[acyl-carrier-protein] synthase III: LZF87_02255, LZF87_04185, LZF87_06005, LZF87_06845.

Further reactions
- Hexadecanoic acid => Palmitoyl-CoA. ATP + Hexadecanoic acid + CoA <=> AMP + Palmitoyl-CoA + Diphosphate (R01280, EC 6.2.1.3). Catalysed by long-chain-fatty-acid---CoA ligase: LZF87_08460.
- Acyl-[acyl-carrier protein] + Malonyl-[acyl-carrier protein] => 3-Oxoacyl-[acyl-carrier protein]. Acyl-[acyl-carrier protein] + Malonyl-[acyl-carrier protein] <=> 3-Oxoacyl-[acyl-carrier protein] + CO2 + Acyl-carrier protein (R02768, EC 2.3.1.179, 2.3.1.41). Catalysed by 3-oxoacyl-[acyl-carrier-protein] synthase I: LZF87_02200, LZF87_02215, LZF87_02275; 3-oxoacyl-[acyl-carrier-protein] synthase II: fabF.
- 3-Oxoacyl-[acyl-carrier protein] <=> (3R)-3-Hydroxyacyl-[acyl-carrier protein]. (3R)-3-Hydroxyacyl-[acyl-carrier protein] + NADP+ <=> 3-Oxoacyl-[acyl-carrier protein] + NADPH + H+ (R02767, EC 1.1.1.100). Catalysed by 3-oxoacyl-[acyl-carrier protein] reductase: fabG.
- (3R)-3-Hydroxyacyl-[acyl-carrier protein] <=> trans-2,3-Dehydroacyl-[acyl-carrier protein]. (3R)-3-Hydroxyacyl-[acyl-carrier protein] <=> trans-2,3-Dehydroacyl-[acyl-carrier protein] + H2O (R10208, EC 4.2.1.59). Catalysed by 3-hydroxyacyl-[acyl-carrier-protein] dehydratase: LZF87_02170; UDP-3-O-[3-hydroxymyristoyl] N-acetylglucosamine deacetylase / 3-hydroxyacyl-[acyl-carrier-protein] dehydratase: LZF87_10680.
- trans-2,3-Dehydroacyl-[acyl-carrier protein] <=> Acyl-[acyl-carrier protein]. Acyl-[acyl-carrier protein] + NAD+ <=> trans-2,3-Dehydroacyl-[acyl-carrier protein] + NADH + H+ (R01403, EC 1.3.1.9). Catalysed by enoyl-[acyl-carrier protein] reductase / trans-2-enoyl-CoA reductase (NAD+): LZF87_12265; enoyl-[acyl-carrier protein] reductase II: LZF87_13535.
- Hexadecanoyl-[acp] + Malonyl-[acyl-carrier protein] => 3-Oxostearoyl-[acp]. Hexadecanoyl-[acp] + Malonyl-[acyl-carrier protein] <=> 3-Oxostearoyl-[acp] + Acyl-carrier protein + CO2 (R07762, EC 2.3.1.179, 2.3.1.41). Catalysed by 3-oxoacyl-[acyl-carrier-protein] synthase I: LZF87_02200, LZF87_02215, LZF87_02275; 3-oxoacyl-[acyl-carrier-protein] synthase II: fabF.
- 3-Oxostearoyl-[acp] <=> (3R)-3-Hydroxyoctadecanoyl-[acyl-carrier protein]. 3-Oxostearoyl-[acp] + NADPH + H+ <=> (3R)-3-Hydroxyoctadecanoyl-[acyl-carrier protein] + NADP+ (R07763, EC 1.1.1.100). Catalysed by 3-oxoacyl-[acyl-carrier protein] reductase: fabG.
- (3R)-3-Hydroxyoctadecanoyl-[acyl-carrier protein] <=> (2E)-Octadecenoyl-[acp]. (3R)-3-Hydroxyoctadecanoyl-[acyl-carrier protein] <=> (2E)-Octadecenoyl-[acp] + H2O (R07764, EC 2.3.1.-, 4.2.1.-). Catalysed by 3-hydroxyacyl-[acyl-carrier-protein] dehydratase: LZF87_02170.
- (2E)-Octadecenoyl-[acp] <=> Octadecanoyl-[acyl-carrier protein]. (2E)-Octadecenoyl-[acp] + NADH + H+ <=> Octadecanoyl-[acyl-carrier protein] + NAD+ (R07765, EC 1.3.1.9). Catalysed by enoyl-[acyl-carrier protein] reductase II: LZF87_13535.
- Octadecanoyl-[acyl-carrier protein] => Oleoyl-[acyl-carrier protein]. Octadecanoyl-[acyl-carrier protein] + 2 Reduced ferredoxin + Oxygen + 2 H+ <=> Oleoyl-[acyl-carrier protein] + 2 Oxidized ferredoxin + 2 H2O (R03370, EC 1.14.19.2). Catalysed by acyl-[acyl-carrier protein] desaturase: LZF87_03820.
- Hexadecanoyl-[acp] => Hexadecenoyl-[acyl-carrier protein]. Hexadecanoyl-[acp] + 2 Reduced ferredoxin + Oxygen + 2 H+ <=> Hexadecenoyl-[acyl-carrier protein] + 2 Oxidized ferredoxin + 2 H2O (R08161, EC 1.14.19.2). Catalysed by acyl-[acyl-carrier protein] desaturase: LZF87_03820.
- Long-chain fatty acid => Long-chain acyl-CoA. ATP + Long-chain fatty acid + CoA <=> AMP + Diphosphate + Long-chain acyl-CoA (R00390, EC 6.2.1.3). Catalysed by long-chain-fatty-acid---CoA ligase: LZF87_08460.

Other genes on the map
- LZF87_02205: phosphopantetheine-binding protein [K02078]
- LZF87_02270: acyl carrier protein [K02078]
- LZF87_04005: acyl carrier protein [K02078]

Compounds on the reference map, across all species
Acetyl-CoA; Malonyl-CoA; Palmitoyl-CoA; Acyl-[acyl-carrier protein]; Acyl-carrier protein; Hexadecanoic acid; Malonate; Long-chain fatty acid; 3-Oxoacyl-[acyl-carrier protein]; trans-2,3-Dehydroacyl-[acyl-carrier protein]; (9Z)-Octadecenoic acid; Oleoyl-[acyl-carrier protein]; Malonyl-[acyl-carrier protein]; (3R)-3-Hydroxyacyl-[acyl-carrier protein]; Octadecanoic acid; Decanoic acid; Dodecanoic acid; Long-chain acyl-CoA; Acetyl-[acyl-carrier protein]; Octadecanoyl-[acyl-carrier protein]; cis-Dec-3-enoyl-[acp]; But-2-enoyl-[acyl-carrier protein]; (3R)-3-Hydroxybutanoyl-[acyl-carrier protein]; (3R)-3-Hydroxydecanoyl-[acyl-carrier protein]; (3R)-3-Hydroxyoctanoyl-[acyl-carrier protein]; (3R)-3-Hydroxypalmitoyl-[acyl-carrier protein]; (3R)-3-Hydroxytetradecanoyl-[acyl-carrier protein]; Dodecanoyl-[acyl-carrier protein]; Acetoacetyl-[acp]; Butyryl-[acp]; 3-Oxohexanoyl-[acp]; (3R)-3-Hydroxyhexanoyl-[acyl-carrier protein]; trans-Hex-2-enoyl-[acp]; Hexanoyl-[acp]; 3-Oxooctanoyl-[acp]; trans-Oct-2-enoyl-[acp]; Octanoyl-[acp]; 3-Oxodecanoyl-[acp]; trans-Dec-2-enoyl-[acp]; Decanoyl-[acp]; 3-Oxododecanoyl-[acp]; (3R)-3-Hydroxydodecanoyl-[acyl-carrier protein]; trans-Dodec-2-enoyl-[acp]; 3-Oxotetradecanoyl-[acp]; trans-Tetradec-2-enoyl-[acp]; Tetradecanoyl-[acp]; 3-Oxohexadecanoyl-[acp]; trans-Hexadec-2-enoyl-[acp]; Hexadecanoyl-[acp]; Octanoic acid; Tetradecanoic acid; (9Z)-Hexadecenoic acid; 3-Oxostearoyl-[acp]; (3R)-3-Hydroxyoctadecanoyl-[acyl-carrier protein]; (2E)-Octadecenoyl-[acp]; Hexadecenoyl-[acyl-carrier protein]; Long-chain acyl-[acyl-carrier protein]; n-7 Unsaturated acyl-[acyl-carrier protein]

This pathway is Fatty acid biosynthesis - Flavobacterium enshiense.
KEGG pathway feh00061
Class: Metabolism > Lipid metabolism

Modules complete in this genome
- beta-Oxidation, acyl-CoA synthesis (M00086)
- Fatty acid biosynthesis, initiation (M00082)
- Fatty acid biosynthesis, elongation (M00083)

Related pathways
- Citrate cycle (TCA cycle); Fatty acid degradation; beta-Alanine metabolism; Glycerolipid metabolism; Glycerophospholipid metabolism; Pyruvate metabolism; Lipoic acid metabolism
